# Aeromonas dhakensis RYU-Ah62

Carbohydrate-active enzymes of this genome, by CAZy family (locus or protein name [GenBank protein]).
Taxonomy ID: 196024
Lineage: cellular organisms; Bacteria; Pseudomonadati; Pseudomonadota; Gammaproteobacteria; Aeromonadales; Aeromonadaceae; Aeromonas
Glycoside Hydrolases (GH) in 46 proteins; GlycosylTransferases (GT) in 43 proteins; Carbohydrate Esterases (CE) in 4 proteins; Auxiliary Activitys (AA) in 1 proteins; Carbohydrate-Binding Modules (CBM) in 20 proteins

GH1
  Ri1_18620 [BEJ49263.1]
GH2
  Ri1_41580 (EbgA) [BEJ51559.1]
  Ri1_01540 [BEJ47555.1]
GH3
  Ri1_15420 [BEJ48943.1]
GH4
  Ri1_42420 [BEJ51643.1]
GH9
  Ri1_11320 [BEJ48533.1]
GH13
  Ri1_38600 [BEJ51261.1]
  Ri1_30310 [BEJ50432.1]
  Ri1_29430 [BEJ50344.1]
  Ri1_04450 (TreC) [BEJ47846.1]
  Ri1_10690 [BEJ48470.1]
GH16
  Ri1_10280 (fragment) [BEJ48429.1]
GH18+CBM5+CBM5
  Ri1_32850 [BEJ50686.1]
GH19
  peptidoglycan endo-β-1,4-N-acetylmuramidase (Ri1_23460) [BEJ49747.1]
GH19+CBM5
  Ri1_21350 [BEJ49536.1]
GH20
  Ri1_11300 [BEJ48531.1]
  Ri1_26870 [BEJ50088.1]
GH23
  Ri1_29440 [BEJ50345.1]
  Ri1_22200 [BEJ49621.1]
  Ri1_33040 [BEJ50705.1]
  Ri1_24300 (MltF) [BEJ49831.1]
  Ri1_39930 [BEJ51394.1]
  Ri1_26570 [BEJ50058.1]
  Ri1_04750 (MltC) [BEJ47876.1]
GH23+CBM50+CBM50+CBM50
  Ri1_26510 [BEJ50052.1]
GH32
  Ri1_12600 [BEJ48661.1]
GH36
  Ri1_23010 [BEJ49702.1]
GH63
  Ri1_11140 (YgjK) [BEJ48515.1]
GH73
  Ri1_13920 (FlgJ) [BEJ48793.1]
GH77
  Ri1_06530 (MalQ) [BEJ48054.1]
GH84
  Ri1_27440 [BEJ50145.1]
GH102
  Ri1_21160 (MltA) [BEJ49517.1]
GH103
  Ri1_19000 [BEJ49301.1]
  Ri1_09790 (Mltb_1) [BEJ48380.1]
  Ri1_26730 (Mltb_2) [BEJ50074.1]
GH104
  Ri1_33400 [BEJ50741.1]
GHnc
  Ri1_37340 [BEJ51135.1]
  Ri1_36470 [BEJ51048.1]
  Ri1_20220 (MltG) [BEJ49423.1]
GT1
  Ri1_34530 [BEJ50854.1]
  Ri1_09580 [BEJ48359.1]
GT2
  Ri1_13440 [BEJ48745.1]
  Ri1_18450 [BEJ49246.1]
  Ri1_00880 [BEJ47489.1]
  Ri1_30280 [BEJ50429.1]
  Ri1_00900 [BEJ47491.1]
  Ri1_41890 [BEJ51590.1]
  Ri1_08450 [BEJ48246.1]
  Ri1_00920 [BEJ47493.1]
  Ri1_32710 (ArnC) [BEJ50672.1]
GT4
  Ri1_13450 [BEJ48746.1]
  Ri1_18460 [BEJ49247.1]
  Ri1_18550 [BEJ49256.1]
  Ri1_18430 [BEJ49244.1]
  Ri1_01010 [BEJ47502.1]
  Ri1_18600 [BEJ49261.1]
  Ri1_18590 [BEJ49260.1]
GT4+CE4
  Ri1_00110 [BEJ47412.1]
GT5
  Ri1_04600 (GlgA) [BEJ47861.1]
GT9
  Ri1_41880 (WaaF) [BEJ51589.1]
  Ri1_43550 [BEJ51756.1]
  Ri1_00150 [BEJ47416.1]
  Ri1_41900 [BEJ51591.1]
GT19
  Ri1_30550 (LpxB) [BEJ50456.1]
GT25
  Ri1_00130 [BEJ47414.1]
GT28
  Ri1_03880 (MurG) [BEJ47789.1]
GT30
  Ri1_41870 (WaaA) [BEJ51588.1]
GT35
  Ri1_21980 [BEJ49599.1]
GT51
  Ri1_07380 (MrcB) [BEJ48139.1]
  Ri1_10390 [BEJ48440.1]
  Ri1_18940 (MtgA) [BEJ49295.1]
  Ri1_25000 (PbpC) [BEJ49901.1]
GT83
  Ri1_32740 (ArnT) [BEJ50675.1]
GT104
  Ri1_10080 (EarP) [BEJ48409.1]
GT107+GT107
  Ri1_25180 [BEJ49919.1]
GT119
  Ri1_09800 (RodA) [BEJ48381.1]
  Ri1_03870 (FtsW) [BEJ47788.1]
GT121
  Ri1_18580 [BEJ49259.1]
GTnc
  Ri1_25170 (fragment) [BEJ49918.1]
  Ri1_30300 [BEJ50431.1]
  Ri1_00790 (PseG) [BEJ47480.1]
  Ri1_00970 [BEJ47498.1]
CE9
  Ri1_35270 (Naga_2) [BEJ50928.1]
  Ri1_26900 (Naga_1) [BEJ50091.1]
CE11
  Ri1_03930 (LpxC) (fragment) [BEJ47794.1]
AA10+CBM73
  Ri1_37380 (GbpA) [BEJ51139.1]
CBM5+GH19+CBM73
  Ri1_32830 [BEJ50684.1]
CBM13
  Ri1_43430 [BEJ51744.1]
CBM34+GH13
  Ri1_01050 (MalZ) [BEJ47506.1]
CBM41+CBM48+GH13
  Ri1_37190 (PulA) [BEJ51120.1]
CBM48+GH13
  Ri1_06550 (Glgx_1) [BEJ48056.1]
  Ri1_21630 (Glgx_2) [BEJ49564.1]
  Ri1_06540 (GlgB) [BEJ48055.1]
CBM50
  Ri1_40970 [BEJ51498.1]
  Ri1_34190 [BEJ50820.1]
CBM50+CBM50
  Ri1_35040 [BEJ50905.1]
CBM73+GH18+CBM5
  Ri1_08050 [BEJ48206.1]
CBMnc
  Ri1_43420 [BEJ51743.1]
  Ri1_36770 [BEJ51078.1]